Glycolysis in Nocardioides JS614

Genome GCF_000015265.1 (Actinomycetota); 12 of 18 orthologous groups present.

- Pgi, Glucose-6-phosphate isomerase (COG0166; EC 5.3.1.9): NOCA_RS14345 (WP_011755983.1, 555 aa)
  alpha-D-glucose 6-phosphate = beta-D-fructose 6-phosphate
- PfkA, 6-phosphofructokinase, ATP- or PPi-dependent (COG0205; EC 2.7.1.11;EC 2.7.1.90): NOCA_RS17180 (WP_011756534.1, 408 aa)
  beta-D-fructose 6-phosphate + ATP = beta-D-fructose 1,6-bisphosphate + ADP + H(+); beta-D-fructose 6-phosphate + diphosphate = beta-D-fructose 1,6-bisphosphate + phosphate + H(+)
- RbsK, 6-phosphofructokinase, ribokinase family (COG0524; EC 2.7.1.11): NOCA_RS01700 (WP_011753562.1, 306 aa), NOCA_RS04170 (WP_011754037.1, 304 aa), NOCA_RS05835 (WP_011754345.1, 315 aa), NOCA_RS17410 (WP_011756580.1, 327 aa), NOCA_RS21050 (WP_041546771.1, 306 aa), NOCA_RS21695 (WP_011757425.1, 308 aa), NOCA_RS24860 (WP_011758045.1, 369 aa)
  beta-D-fructose 6-phosphate + ATP = beta-D-fructose 1,6-bisphosphate + ADP + H(+)
- Fba, Fructose bisphosphate aldolase, class II (COG0191; EC 4.1.2.13): NOCA_RS23495 (WP_011757776.1, 343 aa)
  beta-D-fructose 1,6-bisphosphate = D-glyceraldehyde 3-phosphate + dihydroxyacetone phosphate
- Fba1, Fructose bisphosphate aldolase, class I (COG3588; EC 4.1.2.13): NOCA_RS06520 (WP_011754473.1, 339 aa)
  beta-D-fructose 1,6-bisphosphate = D-glyceraldehyde 3-phosphate + dihydroxyacetone phosphate
- FbaB, Fructose bisphosphate aldolase, class IA (COG1830; EC 4.1.2.13): NOCA_RS03430 (WP_011753893.1, 293 aa)
  beta-D-fructose 1,6-bisphosphate = D-glyceraldehyde 3-phosphate + dihydroxyacetone phosphate
- TpiA, Triosephosphate isomerase (COG0149; EC 5.3.1.1): NOCA_RS14310 (WP_011755976.1, 264 aa)
  D-glyceraldehyde 3-phosphate = dihydroxyacetone phosphate
- GapA, Glyceraldehyde-3-phosphate dehydrogenase (COG0057; EC 1.2.1.12): NOCA_RS00850 (WP_011751579.1, 348 aa), NOCA_RS14300 (WP_011755974.1, 331 aa)
  D-glyceraldehyde 3-phosphate + phosphate + NAD(+) = (2R)-3-phospho-glyceroyl phosphate + NADH + H(+)
- Pgk, 3-phosphoglycerate kinase (COG0126; EC 2.7.2.3): NOCA_RS14305 (WP_011755975.1, 399 aa)
  (2R)-3-phosphoglycerate + ATP = (2R)-3-phospho-glyceroyl phosphate + ADP
- GpmA, Phosphoglycerate mutase, BPG-dependent (COG0588; EC 5.4.2.11): NOCA_RS21925 (WP_011757469.1, 247 aa)
  (2R)-2-phosphoglycerate = (2R)-3-phosphoglycerate
- Eno, Enolase (COG0148; EC 4.2.1.11): NOCA_RS06130 (WP_011754400.1, 425 aa)
  (2R)-2-phosphoglycerate = phosphoenolpyruvate + H2O
- PykF, Pyruvate kinase (COG0469; EC 2.7.1.40): NOCA_RS16785 (WP_011756456.1, 487 aa)
  pyruvate + ATP = phosphoenolpyruvate + ADP + H(+)
Not found in this genome: Glk (COG0837), Hxk (COG5026), OxdD (COG2140), Pfk2 (COG4809), GpmI (COG0696), ApgM (COG3635)
